Tyrosine, Tryptophan, and Phenylalanine Metabolism in Bacillus plakortidis DSM 19153
Subsystem of EMBL GEMs Bacillus plakortidis DSM 19153, a genome-scale metabolic model of Bacillus plakortidis DSM 19153. It holds 20 reactions and 23 genes.
The model file names no subsystems; reactions are grouped by the subsystem or pathway that their identifiers have in BiGG, VMH, KEGG or MetaCyc, so a group may be only a fragment of its pathway.

1. 3-deoxy-D-arabino-heptulosonate 7-phosphate synthetase, EC 2.5.1.54
   D-Erythrose 4-phosphate + H2O + Phosphoenolpyruvate → 2-Dehydro-3-deoxy-D-arabino-heptonate 7-phosphate + Phosphate  (cytosol)
   Genes: WP_055736207.1

2. 3-dehydroquinate synthase, EC 4.2.3.4
   2-Dehydro-3-deoxy-D-arabino-heptonate 7-phosphate → 3-Dehydroquinate + Phosphate  (cytosol)
   Genes: WP_051667524.1

3. 3-dehydroquinate dehydratase, irreversible, EC 4.2.1.10
   3-Dehydroquinate → 3-Dehydroshikimate + H2O  (cytosol)
   Genes: WP_038478095.1

4. Shikimate dehydrogenase, EC 1.1.1.282
   3-Dehydroshikimate + H+ + NADPH ⇌ NADP+ + Shikimate  (cytosol)
   Genes: WP_055736052.1

5. Shikimate kinase, EC 2.7.1.71
   ATP + Shikimate → ADP + H+ + Shikimate 5-phosphate  (cytosol)
   Genes: WP_038481293.1

6. 3-phosphoshikimate 1-carboxyvinyltransferase, EC 2.5.1.19
   Phosphoenolpyruvate + Shikimate 5-phosphate ⇌ 5-O-(1-Carboxyvinyl)-3-phosphoshikimate + Phosphate  (cytosol)
   Genes: WP_078440020.1

7. Chorismate synthase, EC 4.2.3.5
   5-O-(1-Carboxyvinyl)-3-phosphoshikimate → Chorismate + Phosphate  (cytosol)
   Genes: WP_038480252.1

8. Anthranilate synthase, EC 4.1.3.27
   Chorismate + L-Glutamine → Anthranilate + L-Glutamate + H+ + Pyruvate  (cytosol)
   Genes: WP_055736291.1 or WP_055736779.1

9. Anthranilate phosphoribosyltransferase, EC 2.4.2.18
   Anthranilate + 5-Phospho-alpha-D-ribose 1-diphosphate → Diphosphate + N-(5-Phospho-D-ribosyl)anthranilate  (cytosol)
   Genes: WP_055736779.1 or WP_055737652.1

10. Phosphoribosylanthranilate isomerase (irreversible), EC 5.3.1.24
   N-(5-Phospho-D-ribosyl)anthranilate → 1-(2-Carboxyphenylamino)-1-deoxy-D-ribulose 5-phosphate  (cytosol)
   Genes: WP_055737654.1

11. Indole-3-glycerol-phosphate synthase, EC 4.1.1.48
   1-(2-Carboxyphenylamino)-1-deoxy-D-ribulose 5-phosphate + H+ → C'-(3-Indolyl)-glycerol 3-phosphate + CO2 + H2O  (cytosol)
   Genes: WP_055737653.1

12. Tryptophan synthase (indoleglycerol phosphate), EC 4.2.1.20
   C'-(3-Indolyl)-glycerol 3-phosphate + L-Serine → Glyceraldehyde 3-phosphate + H2O + L-Tryptophan  (cytosol)
   Genes: WP_055737655.1 and WP_055737656.1

13. Tryptophan synthase (indoleglycerol phosphate), EC 4.2.1.20
   C'-(3-Indolyl)-glycerol 3-phosphate → Glyceraldehyde 3-phosphate + Indole  (cytosol)
   Genes: WP_055737656.1

14. Tryptophan synthase (indole), EC 4.2.1.20
   Indole + L-Serine → H2O + L-Tryptophan  (cytosol)
   Genes: WP_055737655.1

15. Phenylalanine transaminase, EC 2.6.1.9
   2-Oxoglutarate + L-Phenylalanine ⇌ L-Glutamate + Phenylpyruvate  (cytosol)
   Genes: WP_038482609.1 or WP_055737203.1 or WP_055737329.1 or WP_055737657.1

16. Tyrosine transaminase, EC 2.6.1.1, 2.6.1.5, 2.6.1.57
   2-Oxoglutarate + L-Tyrosine ⇌ 3-(4-Hydroxyphenyl)pyruvate + L-Glutamate  (cytosol)
   Genes: WP_038482609.1 or WP_055737203.1 or WP_055737329.1 or WP_055737657.1

17. Chorismate mutase, EC 5.4.99.5
   Chorismate → Prephenate  (cytosol)
   Genes: WP_038478624.1 or WP_055736207.1 or WP_055737651.1

18. Prephenate dehydrogenase, EC 1.3.1.12
   NAD+ + Prephenate → 3-(4-Hydroxyphenyl)pyruvate + CO2 + NADH  (cytosol)
   Genes: WP_055737658.1

19. Prephenate dehydratase, EC 4.2.1.91
   H+ + Prephenate → CO2 + H2O + Phenylpyruvate  (cytosol)
   Genes: WP_038478627.1

20. Indole 3 pyruvate decarboxylase, EC 4.1.1.74
   H+ + Indolepyruvate ⇌ CO2 + Indole 3 acetaldehyde  (cytosol)
   Genes: WP_078440053.1

Genes: WP_055736779.1, WP_055737652.1, WP_055736291.1, WP_038478624.1, WP_055736207.1, WP_055737651.1, WP_038480252.1, WP_051667524.1, WP_038478095.1, WP_055737653.1, WP_078440053.1, WP_038482609.1, WP_055737203.1, WP_055737329.1, WP_055737657.1, WP_055737658.1, WP_038478627.1, WP_055737654.1, WP_078440020.1, WP_055736052.1, WP_038481293.1, WP_055737655.1, WP_055737656.1